A KEGG organism pathway
Organism: Sphingomonas aerolata (Prokaryotes > Bacteria > Alphaproteobacteria > Sphingomonas)
Projected from a reference pathway through KEGG orthologs, so not all of it need apply to this organism.

Reaction sequence 1
1. L-Aspartate => Iminoaspartate. L-Aspartate + Oxygen <=> Iminoaspartate + Hydrogen peroxide (R00481, EC 1.4.3.16). Catalysed by L-aspartate oxidase: nadB (NEF64_01100).
2. Iminoaspartate => Quinolinate. Quinolinate + 2 H2O + Orthophosphate <=> Iminoaspartate + Glycerone phosphate (R04292, EC 2.5.1.72). Catalysed by quinolinate synthase: nadA (NEF64_04670).
3. Quinolinate => Nicotinate D-ribonucleotide. Nicotinate D-ribonucleotide + Diphosphate + CO2 <=> Quinolinate + 5-Phospho-alpha-D-ribose 1-diphosphate (R03348, EC 2.4.2.19). Catalysed by nicotinate-nucleotide pyrophosphorylase (carboxylating): nadC (NEF64_04675).
4. Nicotinate D-ribonucleotide <=> Deamino-NAD+. ATP + Nicotinate D-ribonucleotide <=> Diphosphate + Deamino-NAD+ (R03005, EC 2.7.7.18). Catalysed by nicotinate-nucleotide adenylyltransferase: NEF64_17705.
5. Deamino-NAD+ => NAD+. ATP + Deamino-NAD+ + L-Glutamine + H2O <=> AMP + Diphosphate + NAD+ + L-Glutamate (R00257, EC 6.3.5.1). Catalysed by NAD+ synthase (glutamine-hydrolysing): NEF64_05735.

Further reactions
  Nicotinate => 6-Hydroxynicotinate. Nicotinate + H2O + 2 Ferricytochrome <=> 6-Hydroxynicotinate + 2 Ferrocytochrome + 2 H+ (R09473, EC 1.17.2.1). Catalysed by nicotinate dehydrogenase subunit A: NEF64_03465; nicotinate dehydrogenase subunit B: NEF64_03470.
  Nicotinate D-ribonucleotide <=> Nicotinate. Nicotinate D-ribonucleotide + Diphosphate + ADP + Orthophosphate <=> Nicotinate + 5-Phospho-alpha-D-ribose 1-diphosphate + ATP + H2O + H+ (R01724, EC 6.3.4.21). Catalysed by nicotinate phosphoribosyltransferase: pncB (NEF64_02625).
  Nicotinate D-ribonucleotide => Nicotinate D-ribonucleoside. Nicotinate D-ribonucleotide + H2O <=> Nicotinate D-ribonucleoside + Orthophosphate (R03346, EC 3.1.3.5). Catalysed by 5'/3'-nucleotidase: surE (NEF64_07975).
  Deamino-NAD+ => Nicotinate D-ribonucleotide. Deamino-NAD+ + H2O <=> AMP + Nicotinate D-ribonucleotide (R03004, EC 3.6.1.22, 3.6.1.9). Catalysed by NAD+ diphosphatase: nudC (NEF64_03800); nucleoside triphosphate diphosphatase: mazG (NEF64_10290).
  Nicotinamide => Nicotinate. Nicotinamide + H2O <=> Nicotinate + Ammonia (R01268, EC 3.5.1.19). Catalysed by nicotinamidase/pyrazinamidase: NEF64_09385.
  NAD+ => Nicotinamide D-ribonucleotide. NAD+ + H2O <=> AMP + Nicotinamide D-ribonucleotide (R00103, EC 3.6.1.22, 3.6.1.9). Catalysed by NAD+ diphosphatase: nudC; nucleoside triphosphate diphosphatase: mazG.
  Nicotinamide D-ribonucleotide <=> NAD+. ATP + Nicotinamide D-ribonucleotide <=> Diphosphate + NAD+ (R00137, EC 2.7.7.18). Catalysed by nicotinate-nucleotide adenylyltransferase: NEF64_17705.
  NAD+ => NADP+. ATP + NAD+ <=> ADP + NADP+ (R00104, EC 2.7.1.23). Catalysed by NAD+ kinase: NEF64_07925.
  NAD+ => Nicotinamide. NAD+ + Histone N6-acetyl-L-lysine + H2O <=> Nicotinamide + Histone-L-lysine + O-Acetyl-ADP-ribose + H+ (R10633, EC 2.3.1.286). Catalysed by NAD-dependent protein deacetylase/lipoamidase: NEF64_15140.
  NAD+ => Nicotinamide. NAD+ + Protein N6-acetyl-L-lysine + H2O <=> Nicotinamide + Protein lysine + O-Acetyl-ADP-ribose + H+ (R10634, EC 2.3.1.286). Catalysed by NAD-dependent protein deacetylase/lipoamidase: NEF64_15140.
  NAD+ <=> NADP+. NADPH + NAD+ + H+ <=> NADP+ + NADH + H+ (R13176, EC 7.1.1.1). Catalysed by proton-translocating NAD(P)+ transhydrogenase subunit alpha: NEF64_02590, NEF64_02595; proton-translocating NAD(P)+ transhydrogenase subunit beta: NEF64_02600.
  Nicotinamide D-ribonucleotide => Nicotinate D-ribonucleotide. Nicotinamide D-ribonucleotide + H2O <=> Nicotinate D-ribonucleotide + Ammonia (R02322, EC 3.5.1.42). Catalysed by nicotinamide-nucleotide amidase: NEF64_10240.
  Nicotinamide D-ribonucleotide => Nicotinamide-beta-riboside. Nicotinamide D-ribonucleotide + H2O <=> Nicotinamide-beta-riboside + Orthophosphate (R02323, EC 3.1.3.5). Catalysed by 5'/3'-nucleotidase: surE.

The pathway described above: Nicotinate and nicotinamide metabolism - Sphingomonas aerolata
KEGG pathway saer00760
Class: Metabolism > Metabolism of cofactors and vitamins

Modules complete in this genome
  NAD biosynthesis, aspartate => quinolinate => NAD (M00115)
